Solute transport > primary active transport > P-type ATPase superfamily > P2 family > P2B-type calcium cation-transporting ATPase (ACA)
Medicago truncatula, MapMan bin assignment (PLAZA 5.0)

Identifier: 24.1.2.2.2
Parent bin: Solute transport > primary active transport > P-type ATPase superfamily > P2 family

Genes assigned to this bin (15):
Medtr0005s0140, Medtr2g038310, Medtr2g105830, Medtr3g103070, Medtr4g008170, Medtr4g008650, Medtr4g043690, Medtr4g096990, Medtr5g015590, Medtr6g016470, Medtr7g095710, Medtr8g013780, Medtr8g045070, Medtr8g090125, Medtr8g446010
